A KEGG organism pathway
Organism: Enterocloster bolteae (Prokaryotes > Bacteria > Clostridia > Enterocloster)
The steps and any description are KEGG's general ones. This genome's genes are matched to them by orthology.

Reactions:
* 4-Hydroxy-2-oxopentanoate => Acetaldehyde. Acetaldehyde + Pyruvate <=> 4-Hydroxy-2-oxopentanoate (R00750, EC 4.1.3.39). Catalysed by 4-hydroxy 2-oxovalerate aldolase: CGC65_13155.
* Phenylacetic acid => Phenylacetyl-CoA. ATP + Phenylacetic acid + CoA <=> AMP + Diphosphate + Phenylacetyl-CoA (R02539, EC 6.2.1.30). Catalysed by phenylacetate-CoA ligase: CGC65_24665, CGC65_24680, CGC65_27175.
* (3S)-3-Hydroxyadipyl-CoA => 3-Oxoadipyl-CoA. (3S)-3-Hydroxyadipyl-CoA + NAD+ <=> 3-Oxoadipyl-CoA + NADH + H+ (R06941, EC 1.1.1.157). Catalysed by 3-hydroxybutyryl-CoA dehydrogenase: CGC65_00470, CGC65_23775.
* Phenylacetyl-CoA => Phenylacetic acid. Phenylacetyl-CoA + H2O <=> Phenylacetic acid + CoA (R09840, EC 3.1.2.-). Catalysed by acyl-CoA thioesterase: CGC65_24655.
* Phenylpyruvate <=> L-Phenylalanine. L-Phenylalanine + 2-Oxoglutarate <=> Phenylpyruvate + L-Glutamate (R00694, EC 2.6.1.1, 2.6.1.9). Catalysed by histidinol-phosphate aminotransferase: CGC65_12185; aspartate aminotransferase: CGC65_12180.
* D-Phenylalanine <=> Phenylpyruvate. D-Phenylalanine + 2-Oxoglutarate <=> Phenylpyruvate + D-Glutamate (R01582, EC 2.6.1.21). Catalysed by D-alanine transaminase: CGC65_21990.
* 2-Phenylacetamide => Phenylacetic acid. 2-Phenylacetamide + H2O <=> Phenylacetic acid + Ammonia (R02540, EC 3.5.1.4). Catalysed by amidase: CGC65_05220.
* Phenylethyl alcohol <=> Phenylacetaldehyde. Phenylethyl alcohol + NAD+ <=> Phenylacetaldehyde + NADH + H+ (R02611, EC 1.1.1.90). Catalysed by aryl-alcohol dehydrogenase: CGC65_21125.

The pathway described above: Phenylalanine metabolism - Enterocloster bolteae
KEGG pathway cbol00360
Class: Metabolism > Amino acid metabolism
